Methanofuran biosynthesis in Methanosarcina lacustris Z-7289

Class: Cofactor biosynthesis. Proteins placed by automatic annotation (unreviewed entries).

Member: tyrosine decarboxylase (EC 4.1.1.25); aspartate 1-decarboxylase (EC 4.1.1.11). Genes: mfnA (MSLAZ_3221, A0A0E3SA16)
  L-tyrosine + H(+) = tyramine + CO2 [RHEA:14345]
  L-aspartate + H(+) = beta-alanine + CO2 [RHEA:19497]
Member: (5-formylfuran-3-yl)methyl phosphate synthase (EC 4.2.3.153). Genes: mfnB (MSLAZ_2918, A0A0E3S508)
  2 D-glyceraldehyde 3-phosphate = 4-(hydroxymethyl)-2-furancarboxaldehyde phosphate + phosphate + 2 H2O [RHEA:43536]
